Membrane bioenergetics in Meiothermus ruber DSM 1279
Subsystem of EMBL GEMs Meiothermus ruber DSM 1279, a genome-scale metabolic model of Meiothermus ruber DSM 1279. It holds 3 reactions and 3 genes.
The model file names no subsystems; reactions are grouped by the subsystem or pathway that their identifiers have in BiGG, VMH, KEGG or MetaCyc, so a group may be only a fragment of its pathway.

reaction | equation | compartment | EC | gene rule | PMID
FMNRy: FMN reductase  NADPH dependent | FMN + H+ + NADPH -> NADP+ + Flavin mononucleotide reduced | cytosol | - | WP_013014549.1 | -
NADH4: NADH dehydrogenase  Menaquinone 7  no proton | H+ + NADH + Menaquinone 7 -> NAD+ + Menaquinol 7 | cytosol | - | WP_013013076.1 or WP_013013834.1 | -
NTR3B: Nitrate reductase | 2 H+ [cytosol] + Nitrate [cytosol] + Menaquinol 7 [cytosol] -> H2O [cytosol] + Nitrite [cytosol] + 2 H+ [extracellular space] + Menaquinone 7 [cytosol] | several | - | - | -